Purine biosynthesis in Defluviitoga tunisiensis

Genome GCF_000953715.1 (Thermotogota); 15 of 20 orthologous groups present.

- PurF, Glutamine phosphoribosylpyrophosphate amidotransferase (COG0034; EC 2.4.2.14): DTL3_RS07030 (WP_045088103.1, 454 aa)
- PurD, Phosphoribosylamine-glycine ligase (COG0151; EC 6.3.4.13): DTL3_RS07050 (WP_045088107.1, 412 aa)
- PurN, Folate-dependent phosphoribosylglycinamide formyltransferase (COG0299; EC 2.1.2.2): DTL3_RS07040 (WP_045088105.1, 189 aa)
- PurL1, Phosphoribosylformylglycinamidine (FGAM) synthase, synthetase domain (COG0046; EC 6.3.5.3): DTL3_RS07025 (WP_045088102.1, 731 aa)
- PurL2, Phosphoribosylformylglycinamidine (FGAM) synthase, glutamine amidotransferase domain (COG0047; EC 6.3.5.3): DTL3_RS07020 (WP_052670428.1, 222 aa)
- PurS, Phosphoribosylformylglycinamidine (FGAM) synthase, PurS subunit (COG1828; EC 6.3.5.3): DTL3_RS07015 (WP_045088101.1, 90 aa)
- PurM, Phosphoribosylaminoimidazole (AIR) synthetase (COG0150; EC 6.3.3.1): DTL3_RS07035 (WP_045088104.1, 325 aa)
- PurE, Phosphoribosylcarboxyaminoimidazole (NCAIR) mutase (COG0041; EC 5.4.99.18): DTL3_RS07005 (WP_045088099.1, 138 aa)
- PurC, Phosphoribosylaminoimidazole-succinocarboxamide (SAICAR) synthase (COG0152; EC 6.3.2.6): DTL3_RS07010 (WP_045088100.1, 238 aa)
- PurB, Adenylosuccinate lyase (COG0015; EC 4.3.2.2): DTL3_RS01265 (WP_045087182.1, 433 aa)
- PurH, Phosphoribosylaminoimidazolecarboxamide formyltransferase (AICAR transformylase) (COG0138; EC 2.1.2.3): DTL3_RS07045 (WP_045088106.1, 508 aa), DTL3_RS09475 (WP_084217214.1, 492 aa)
- PurA, Adenylosuccinate synthase (COG0104; EC 6.3.4.4): DTL3_RS08155 (WP_231854009.1, 423 aa)
- GuaB, IMP dehydrogenase/GMP reductase (COG0516; EC 1.1.1.205): DTL3_RS06435 (WP_045088007.1, 482 aa)
- GuaA1, GMP synthase, glutamine amidotransferase domain (COG0518; EC 6.3.5.2): DTL3_RS04640 (WP_045087732.1, 507 aa)
- GuaA2, GMP synthase, PP-ATPase domain/subunit (COG0519; EC 6.3.5.2): DTL3_RS04640 (WP_045087732.1, 507 aa)
Not found in this genome: PurT (COG0027), PurU (COG0788), PurK (COG0026), PurP (COG1759), PurO (COG3363)
